RNA > regulation of transcription > GRAS transcription factor family
Eucalyptus grandis, MapMan bin assignment (MapMan 3, Phytozome 201)

Identifier: 27.3.21
Parent bin: RNA > regulation of transcription

Genes assigned to this bin (82):
- EUGRSUZ_A00772
- LOC104444412 (scarecrow-like protein 6)
- EUGRSUZ_J02044
- EUGRSUZ_H01010
- LOC104450288 (scarecrow-like protein 21)
- LOC104432716 (scarecrow-like protein 34)
- LOC104441797 (scarecrow-like protein 28)
- LOC104422984 (protein NODULATION SIGNALING PATHWAY 1)
- LOC104450197 (scarecrow-like protein 21)
- LOC104419441 (scarecrow-like protein 3)
- LOC104436328 (protein SHORT-ROOT)
- LOC104452185 (protein NODULATION SIGNALING PATHWAY 2)
- LOC104432712 (scarecrow-like protein 30)
- LOC104453210 (protein NODULATION SIGNALING PATHWAY 2)
- EUGRSUZ_K01384
- EUGRSUZ_B02345
- LOC104426461 (scarecrow-like protein 9)
- LOC104453691 (DELLA protein GAIP-B)
- LOC104417762 (GRAS family protein RAD1)
- LOC104449061 (scarecrow-like protein 18)
- LOC104432724 (scarecrow-like protein 34)
- LOC104427890 (scarecrow-like protein 9)
- LOC104450884 (scarecrow-like protein 1)
- LOC104421919 (scarecrow-like protein 9)
- LOC104432723 (scarecrow-like protein 34)
- LOC104449532 (GRAS family protein RAM1)
- LOC120294494 (scarecrow-like protein 9)
- LOC104432713 (scarecrow-like protein 14)
- EUGRSUZ_I00236
- LOC104421921 (scarecrow-like protein 9)
- LOC104422487 (scarecrow-like protein 14)
- LOC104445610 (scarecrow-like protein 13)
- LOC104455875 (scarecrow-like protein 14)
- LOC104432725 (scarecrow-like protein 34)
- LOC104424819 (scarecrow-like protein 32)
- LOC104451029 (GRAS family protein RAD1)
- LOC104427894 (scarecrow-like protein 9)
- EUGRSUZ_H01009
- LOC104452156 (DELLA protein GAI1)
- EUGRSUZ_B02330
- LOC104432721 (scarecrow-like protein 14)
- LOC104433864 (scarecrow-like protein 3)
- LOC104454303 (scarecrow-like protein 30)
- EUGRSUZ_B02350
- LOC104427346 (scarecrow-like protein 9)
- LOC104454562 (scarecrow-like protein 3)
- LOC104432711 (uncharacterized LOC104432711)
- LOC104427803 (GRAS family protein RAD1)
- LOC104453951 (scarecrow-like protein 8)
- LOC104427842 (protein NODULATION SIGNALING PATHWAY 2)
- EUGRSUZ_L02817
- LOC104422156 (DELLA protein GAI)
- LOC104417543 (DELLA protein RGL1)
- LOC104422484 (scarecrow-like protein 33)
- LOC104457393 (scarecrow-like protein 32)
- LOC104423854 (scarecrow-like protein 14)
- EUGRSUZ_L03490
- EUGRSUZ_B02340
- LOC104435320 (scarecrow-like protein 14)
- LOC104425152 (protein SCARECROW)
- LOC104432720 (scarecrow-like protein 34)
- LOC104418440 (protein SHORT-ROOT)
- LOC104448358 (chitin-inducible gibberellin-responsive protein 1)
- LOC104422485 (scarecrow-like protein 33)
- EUGRSUZ_H03356
- LOC104453969 (scarecrow-like protein 8)
- EUGRSUZ_A00769
- LOC104448442 (scarecrow-like protein 8)
- LOC104432717 (scarecrow-like protein 34)
- LOC104426464 (scarecrow-like protein 9)
- LOC104452166 (DELLA protein RGL1)
- LOC104454304 (scarecrow-like protein 9)
- EUGRSUZ_I02451
- EUGRSUZ_K03119
- LOC104436646 (scarecrow-like protein 9)
- LOC104426463 (scarecrow-like protein 9)
- LOC104432714 (scarecrow-like protein 34)
- LOC104441491 (scarecrow-like protein 13)
- LOC104434750 (scarecrow-like transcription factor PAT1)
- EUGRSUZ_B02342
- LOC104420612 (GRAS family protein RAM1)
- EUGRSUZ_K02964
